Organism: Homo sapiens
Category: Metabolic

## Summary
(4E,6E)-Undeca-4,6,9-trienoylcarnitine is an acylcarnitine. The general role of acylcarnitines is to transport acyl-groups, organic acids and fatty acids, from the cytoplasm into the mitochondria so that they can be broken down to produce energy. As part of this process, (4E,6E)-undeca-4,6,9-trienoic acid is first transported into the cell via the long-chain fatty acid transport protein 1 (FATP1). Once inside the cell it undergoes a reaction to form an acyl-CoA derivative called (4E,6E)-undeca-4,6,9-trienoyl-CoA. This reaction is facilitated by the long-chain fatty-acid CoA ligase 1 protein, which adds a CoA moiety to appropriate acyl groups. Many acyl-CoA groups will then further react with other zwitterionic compounds such as carnitine (to form acylcarnitines) and amino acids (to form acyl amides). The carnitine needed to form acylcarnitines inside the cell is transported into the cell by the organic cation/carnitine transporter 2. In forming an acylcarnitine derivative, (4E,6E)-undeca-4,6,9-trienoyl-CoA reacts with L-carnitine to form (4E,6E)-undeca-4,6,9-trienoylcarnitine. This reaction is catalyzed by carnitine O-palmitoyltransferase. This enzyme resides in the mitochondrial outer membrane. While this reaction takes place, the (4E,6E)-undeca-4,6,9-trienoylcarnitine is moved into the mitochondrial intermembrane space. Following the reaction, the newly synthesized acylcarnitine is transported into the mitochondrial matrix by a mitochondrial carnitine/acylcarnitine carrier protein found in the mitochondrial inner membrane. Once in the matrix, (4E,6E)-undeca-4,6,9-trienoylcarnitine can react with the carnitine O-palmitoyltransferase 2 enzyme found in the mitochondrial inner membrane to once again form (4E,6E)-undeca-4,6,9-trienoyl-CoA and L-carnitine. (4E,6E)-Undeca-4,6,9-trienoyl-CoA then enters into the mitochondrial beta-oxidation pathway to form aceytl-CoA. Acetyl-CoA can go on to enter the TCA cycle, or it can react with L-carnitine to form L-acetylcarnitine in a reaction catalyzed by Carnitine O-acetyltransferase. This reaction can occur in both directions, and L-acetylcarnitine and CoA can react to form acetyl-CoA and L-carnitine in certain circumstances. Finally, acetyl-CoA in the cytosol can be catalyzed by acetyl-CoA carboxylase 1 to form malonyl-CoA, which inhibits the action of carnitine O-palmitoyltransferase 1, thereby preventing (4E,6E)-undeca-4,6,9-trienoylcarnitine from forming and thereby preventing it from being transported into the mitochondria.

## Reactions among these elements
1. Malonyl-CoA => Acetyl-CoA + Carbon dioxide; enzyme: Malonyl-CoA decarboxylase, mitochondrial (MLYCD)
2. Acetyl-CoA + L-Carnitine <=> L-Acetylcarnitine + Coenzyme A; enzyme: Carnitine O-acetyltransferase (CRAT)
3. L-Acetylcarnitine + L-Carnitine => Acetyl-CoA + Coenzyme A; enzyme: Carnitine O-acetyltransferase (CRAT)
4. Acetyl-CoA => Malonyl-CoA; enzyme: Acetyl-CoA carboxylase 1 (ACACA)

## Proteins
Carnitine O-palmitoyltransferase 1, liver isoform (CPT1A, P50416); Long-chain fatty acid transport protein 1 (SLC27A1, Q6PCB7); Mitochondrial carnitine/acylcarnitine carrier protein (SLC25A20, O43772); Long-chain-fatty-acid--CoA ligase 1 (ACSL1, P33121); Acetyl-CoA carboxylase 1 (ACACA, Q13085); Malonyl-CoA decarboxylase, mitochondrial (MLYCD, O95822); Carnitine O-palmitoyltransferase 2, mitochondrial (CPT2, P23786); Carnitine O-acetyltransferase (CRAT, P43155); Transporter

## Genes in the diagram
SLC22A5

## Compounds and other labels in the diagram
Acetyl-CoA; Adenosine monophosphate; Adenosine triphosphate; Biotin; Carbon dioxide; Coenzyme A; Fatty Acids; L-Acetylcarnitine; L-Carnitine; Magnesium; Malonyl-CoA; Manganese; Pyrophosphate

## References
PMID 1607358, PMID 8584017, PMID 14702039, PMID 12189492, PMID 7892212

Pathway: Acylcarnitine (4E,6E)-Undeca-4,6,9-trienoylcarnitine (SMP0123992, PW125448)